L-histidine biosynthesis in Halopseudomonas phragmitis

Class: Amino-acid biosynthesis. Proteins placed by automatic annotation (unreviewed entries).

Sub-pathway: L-histidine from 5-phospho-alpha-D-ribose 1-diphosphate
Step 1 of 9: ATP phosphoribosyltransferase (EC 2.4.2.17). Genes: hisG (BVH74_00995, A0A1V0B0E8)
  1-(5-phospho-beta-D-ribosyl)-ATP + diphosphate = 5-phospho-alpha-D-ribose 1-diphosphate + ATP [RHEA:18473]
Step 2 of 9: phosphoribosyl-ATP diphosphatase (EC 3.6.1.31). Genes: hisE (BVH74_03670, A0A1V0B1T7)
  1-(5-phospho-beta-D-ribosyl)-ATP + H2O = 1-(5-phospho-beta-D-ribosyl)-5'-AMP + diphosphate + H(+) [RHEA:22828]
Step 3 of 9: phosphoribosyl-AMP cyclohydrolase (EC 3.5.4.19); phosphoribosyl-ATP diphosphatase (EC 3.6.1.31). Genes: hisI (BVH74_03665, A0A1V0B1U0)
  1-(5-phospho-beta-D-ribosyl)-5'-AMP + H2O = 1-(5-phospho-beta-D-ribosyl)-5-[(5-phospho-beta-D-ribosylamino)methylideneamino]imidazole-4-carboxamide [RHEA:20049]
  1-(5-phospho-beta-D-ribosyl)-ATP + H2O = 1-(5-phospho-beta-D-ribosyl)-5'-AMP + diphosphate + H(+) [RHEA:22828]
Step 4 of 9: 1-(5-phosphoribosyl)-5-[(5-phosphoribosylamino)methylideneamino]imidazole-4-carboxamide isomerase (EC 5.3.1.16). Genes: hisA (BVH74_06480, A0A1V0B3A2)
  1-(5-phospho-beta-D-ribosyl)-5-[(5-phospho-beta-D-ribosylamino)methylideneamino]imidazole-4-carboxamide = 5-[(5-phospho-1-deoxy-D-ribulos-1-ylimino)methylamino]-1-(5-phospho-beta-D-ribosyl)imidazole-4-carboxamide [RHEA:15469]
Step 5 of 9: imidazole glycerol-phosphate synthase (EC 4.3.2.10). Genes: hisF (BVH74_06475, A0A1V0B3B0)
  5-[(5-phospho-1-deoxy-D-ribulos-1-ylimino)methylamino]-1-(5-phospho-beta-D-ribosyl)imidazole-4-carboxamide + L-glutamine = D-erythro-1-(imidazol-4-yl)glycerol 3-phosphate + 5-amino-1-(5-phospho-beta-D-ribosyl)imidazole-4-carboxamide + L-glutamate + H(+) [RHEA:24793]
Step 5 of 9: imidazole glycerol-phosphate synthase (EC 4.3.2.10); glutaminase (EC 3.5.1.2). Genes: hisH (BVH74_06485, A0A1V0B3Q6)
  5-[(5-phospho-1-deoxy-D-ribulos-1-ylimino)methylamino]-1-(5-phospho-beta-D-ribosyl)imidazole-4-carboxamide + L-glutamine = D-erythro-1-(imidazol-4-yl)glycerol 3-phosphate + 5-amino-1-(5-phospho-beta-D-ribosyl)imidazole-4-carboxamide + L-glutamate + H(+) [RHEA:24793]
  L-glutamine + H2O = L-glutamate + NH4(+) [RHEA:15889]
Step 6 of 9: imidazoleglycerol-phosphate dehydratase (EC 4.2.1.19). Genes: hisB (BVH74_06490, A0A1V0B3E9)
  D-erythro-1-(imidazol-4-yl)glycerol 3-phosphate = 3-(imidazol-4-yl)-2-oxopropyl phosphate + H2O [RHEA:11040]
Step 7 of 9: histidinol-phosphate transaminase (EC 2.6.1.9). Genes: hisC (BVH74_00985, A0A1V0B0J1), hisC (BVH74_10790, A0A1V0B5J3)
  L-histidinol phosphate + 2-oxoglutarate = 3-(imidazol-4-yl)-2-oxopropyl phosphate + L-glutamate [RHEA:23744]
Step 8 of 9: histidinol-phosphatase (EC 3.1.3.15). Genes: BVH74_06610 (A0A1V0B3D8)
  L-histidinol phosphate + H2O = L-histidinol + phosphate [RHEA:14465]
Step 9 of 9: histidinol dehydrogenase (EC 1.1.1.23). Genes: hisD (BVH74_00990, A0A1V0B0F6)
  L-histidinol + 2 NAD(+) + H2O = L-histidine + 2 NADH + 3 H(+) [RHEA:20641]

Not placed at a step:
Other members. Genes: hisZ (BVH74_08930, A0A1V0B502)
